L-homocysteine biosynthesis in Sulfuricaulis limicola

Class: Amino-acid biosynthesis. Proteins placed by automatic annotation (unreviewed entries).

Sub-pathway: L-homocysteine from S-adenosyl-L-homocysteine
Step 1 of 1: adenosylhomocysteinase (EC 3.13.2.1). Genes: ahcY (SCL_0010, A0A1B4XC34)
  S-adenosyl-L-homocysteine + H2O = L-homocysteine + adenosine [RHEA:21708]
